1-deoxy-D-xylulose 5-phosphate biosynthesis in Streptomyces paradoxus

Class: Metabolic intermediate biosynthesis. Proteins placed by automatic annotation (unreviewed entries).

Sub-pathway: 1-deoxy-D-xylulose 5-phosphate from D-glyceraldehyde 3-phosphate and pyruvate
Step 1 of 1: 1-deoxy-D-xylulose-5-phosphate synthase (EC 2.2.1.7). Genes: dxs (HNR57_000314, A0A7W9T5F3), dxs (HNR57_000986, A0A7W9T865)
  D-glyceraldehyde 3-phosphate + pyruvate + H(+) = 1-deoxy-D-xylulose 5-phosphate + CO2 [RHEA:12605]
